MapMan bin: Lipid metabolism > fatty acid synthesis > citrate shuttle > cytosolic NAD-dependent malate dehydrogenase
Species: Ostreococcus lucimarinus
Database: MapMan bin assignment (Mercator4 X4, Ensembl Plants 39)
Identifier: 5.1.1.3
Parent bin: Lipid metabolism > fatty acid synthesis > citrate shuttle

Genes assigned to this bin (1):
- OSTLU_87414 (hypothetical protein)
